L-leucine biosynthesis in Methanocalculus chunghsingensis

Class: Amino-acid biosynthesis. Proteins placed by automatic annotation (unreviewed entries).

Sub-pathway: L-leucine from 3-methyl-2-oxobutanoate
Step 2 of 4: 3-isopropylmalate dehydratase (EC 4.2.1.33). Genes: leuD (RJ53_03705, A0A8J7W5E9), leuC (RJ53_06700, A0A8J7W6D7), leuC (RJ53_03700, A0A8J7W9F9)
  (2R,3S)-3-isopropylmalate = (2S)-2-isopropylmalate [RHEA:32287]
Step 4 of 4: branched-chain-amino-acid transaminase (EC 2.6.1.42). Genes: ilvE (RJ53_07870, A0A8J7W8G3)
  L-isoleucine + 2-oxoglutarate = (S)-3-methyl-2-oxopentanoate + L-glutamate [RHEA:24801]
  L-valine + 2-oxoglutarate = 3-methyl-2-oxobutanoate + L-glutamate [RHEA:24813]
  L-leucine + 2-oxoglutarate = 4-methyl-2-oxopentanoate + L-glutamate [RHEA:18321]
